One subsystem of 2025493.29 (emmamglass/ProbioticsAndWomensHealth), a genome-scale metabolic model of Blautia hominis: 6 reactions and 1 gene.
The model file names no subsystems; reactions are grouped by the subsystem or pathway that their identifiers have in BiGG, VMH, KEGG or MetaCyc, so a group may be only a fragment of its pathway.
Identifiers like byl:A4V09_08500 are KEGG genes, often of other species, which seem to stand in for this genome's matching genes.

1. 2-(2'-methylthio)ethylmalate hydroxymutase, EC 5.4.4.-
   2-(2'-Methylthio)ethylmalate <-> 3-(2'-Methylthio)ethylmalate  (cytosol)
   Genes: byl:A4V09_08500

2. 2-(3'-methylthio)heptylmalate hydroxymutase, EC 5.4.4.-
   2-(7'-Methylthio)heptylmalate <-> 3-(7'-Methylthio)heptylmalate  (cytosol)
   Genes: byl:A4V09_08500

3. 2-(3'-methylthio)butylmalate hydroxymutase, EC 5.4.4.-
   2-(4'-Methylthio)butylmalate <-> 3-(4'-Methylthio)butylmalate  (cytosol)
   Genes: byl:A4V09_08500

4. 2-(3'-methylthio)pentylmalate hydroxymutase, EC 5.4.4.-
   2-(5'-Methylthio)pentylmalate <-> 3-(5'-Methylthio)pentylmalate  (cytosol)
   Genes: byl:A4V09_08500

5. 2-(3'-methylthio)hexylmalate hydroxymutase, EC 5.4.4.-
   2-(6'-Methylthio)hexylmalate <-> 3-(6'-Methylthio)hexylmalate  (cytosol)
   Genes: byl:A4V09_08500

6. 2-(3'-methylthio)propylmalate hydroxymutase, EC 5.4.4.-
   2-(3'-Methylthio)propylmalate <-> 3-(3'-Methylthio)propylmalate  (cytosol)
   Genes: byl:A4V09_08500

Subsystem: Glucosinolate biosynthesis